Chorismate biosynthesis in Clostridium vincentii

Class: Metabolic intermediate biosynthesis. Proteins placed by automatic annotation (unreviewed entries).

Sub-pathway: chorismate from D-erythrose 4-phosphate and phosphoenolpyruvate
Step 1 of 7: 3-deoxy-7-phosphoheptulonate synthase (EC 2.5.1.54). Genes: aroG (CLVI_32880, A0A2T0B762)
  D-erythrose 4-phosphate + phosphoenolpyruvate + H2O = 7-phospho-2-dehydro-3-deoxy-D-arabino-heptonate + phosphate [RHEA:14717]
Step 2 of 7: 3-dehydroquinate synthase (EC 4.2.3.4). Genes: aroB (CLVI_12630, A0A2T0BGM0)
  7-phospho-2-dehydro-3-deoxy-D-arabino-heptonate = 3-dehydroquinate + phosphate [RHEA:21968]
Step 3 of 7: 3-dehydroquinate dehydratase (EC 4.2.1.10). Genes: aroQ (CLVI_12570, A0A2T0BGM2)
  3-dehydroquinate = 3-dehydroshikimate + H2O [RHEA:21096]
Step 4 of 7: shikimate dehydrogenase (NADP(+)) (EC 1.1.1.25). Genes: aroE (CLVI_12590, A0A2T0BGH7)
  shikimate + NADP(+) = 3-dehydroshikimate + NADPH + H(+) [RHEA:17737]
Step 5 of 7: shikimate kinase (EC 2.7.1.71). Genes: aroK (CLVI_12580, A0A2T0BGL2)
  shikimate + ATP = 3-phosphoshikimate + ADP + H(+) [RHEA:13121]
Step 6 of 7: 3-phosphoshikimate 1-carboxyvinyltransferase (EC 2.5.1.19). Genes: aroA (CLVI_12620, A0A2T0BGP5)
  3-phosphoshikimate + phosphoenolpyruvate = 5-O-(1-carboxyvinyl)-3-phosphoshikimate + phosphate [RHEA:21256]
Step 7 of 7: chorismate synthase (EC 4.2.3.5). Genes: aroC (CLVI_12610, A0A2T0BGR4)
  5-O-(1-carboxyvinyl)-3-phosphoshikimate = chorismate + phosphate [RHEA:21020]
